One subsystem of ecModel_batch_improved (Yeast-Species-GEMs, ec_Lachancea_fermentati_GEM), a genome-scale metabolic model of Lachancea fermentati: 19 reactions and 34 genes.

- ADP + GTP + H+ → P1-(5'-adenosyl),P4-(5'-guanosyl) tetraphosphate + phosphate in the cytoplasm. ATP adenylyltransferase (EC 2.7.7.5, 2.7.7.53), encoded by A0A1G4MGF4_LACFM.
- GDP + GTP + H+ → P(1),P(4)-bis(5'-guanosyl) tetraphosphate + phosphate in the cytoplasm. ATP adenylyltransferase (EC 2.7.7.5, 2.7.7.53), encoded by A0A1G4MGF4_LACFM.
- methanethiol + O-acetyl-L-homoserine → acetate + H+ + L-methionine in the cytoplasm. O-acetylhomoserine (thiol)-lyase (EC 2.5.1.47, 2.5.1.49), encoded by A0A1G4MAP5_LACFM.
- ADP + H+ + sulphate → 5'-adenylyl sulfate + phosphate in the cytoplasm. sulfate adenylyltransferase (ADP) (EC 2.7.7.5, 2.7.7.53), encoded by A0A1G4MGF4_LACFM.
- 5'-adenylyl sulfate + ATP + 6.3131e-05 prot_A0A1G4MKQ4 → 3'-phospho-5'-adenylyl sulfate + ADP + H+ in the cytoplasm. adenylyl-sulfate kinase (No1), encoded by A0A1G4MKQ4_LACFM.
- 3'-phospho-5'-adenylyl sulfate + TRX1 → adenosine 3',5'-bismonophosphate + 2 H+ + sulphite + TRX1 disulphide in the cytoplasm. phosphoadenylyl-sulfate reductase (thioredoxin) (EC 1.8.4.8), encoded by A0A1G4M788_LACFM and A0A1G4MIR3_LACFM.
- 5 H+ + 3 NADPH + sulphite → 3 H2O + hydrogen sulfide + 3 NADP(+) in the cytoplasm. sulfite reductase (NADPH2) (EC 1.8.1.2), encoded by A0A1G4MBB5_LACFM and A0A1G4M6B2_LACFM.
- hydrogen sulfide + O-acetyl-L-serine → acetate + H+ + L-cysteine in the cytoplasm. cysteine synthase (EC 2.5.1.47, 2.5.1.49), encoded by A0A1G4MAP5_LACFM.
- L-cysteine + O-acetyl-L-homoserine → acetate + H+ + L-cystathionine in the cytoplasm. cystathionine gamma-synthase (EC 2.5.1.48), encoded by A0A1G4MGL6_LACFM or A0A1G4M6A3_LACFM.
- hydrogen sulfide + O-acetyl-L-homoserine → acetate + H+ + L-homocysteine in the cytoplasm. O-acetylhomoserine (thiol)-lyase (EC 2.5.1.47, 2.5.1.49), encoded by A0A1G4MAP5_LACFM.
- ATP + H+ + sulphate + 0.00018643 prot_A0A1G4M6Z8 → 5'-adenylyl sulfate + diphosphate in the cytoplasm. sulfate adenylyltransferase (No1), encoded by A0A1G4M6Z8_LACFM.
- (R)-lactate [cytoplasm] + 2 ferricytochrome c [mitochondrion] → 2 ferrocytochrome c [mitochondrion] + pyruvate [cytoplasm]. (R)-lactate:ferricytochrome-c 2-oxidoreductase (EC 1.1.2.4, 1.1.99.-), encoded by (A0A1G4M9B7_LACFM and A0A1G4M8P5_LACFM) or (A0A1G4M8P5_LACFM and A0A1G4M8W1_LACFM) or (A0A1G4M8P5_LACFM and A0A1G4M7N7_LACFM) or (A0A1G4MFZ7_LACFM and A0A1G4M8P5_LACFM) or (A0A1G4M7F0_LACFM and A0A1G4M8P5_LACFM).
- 2 ferrocytochrome c [mitochondrion] + hydrogen peroxide [mitochondrion] + 2.7778e-07 prot_A0A1G4M8P5 [cytoplasm] + 2.7778e-07 prot_A0A1G4MH47 [cytoplasm] → 2 ferricytochrome c [mitochondrion] + 2 H2O [mitochondrion]. ferrocytochrome-c:hydrogen-peroxide oxidoreductase (No1), encoded by A0A1G4M8P5_LACFM and A0A1G4MH47_LACFM.
- (R)-lactate + 2 ferricytochrome c → 2 ferrocytochrome c + pyruvate in the mitochondrion. (R)-lactate:ferricytochrome-c 2-oxidoreductase (EC 1.1.2.4, 1.1.99.-), encoded by (A0A1G4M8W1_LACFM and A0A1G4M8P5_LACFM) or (A0A1G4M7N7_LACFM and A0A1G4M8P5_LACFM).
- ferrocytochrome c + 1.266 H+ + 0.25 oxygen → pmet_r_0438 in the mitochondrion. ferrocytochrome-c:oxygen oxidoreductase (arm), encoded by (A0A1G4MDF3_LACFM and A0A1G4M8P5_LACFM and A0A1G4MBB4_LACFM and A0A1G4M6M8_LACFM and A0A1G4MA51_LACFM and A0A1G4MD79_LACFM and A0A1G4MCR9_LACFM and A0A1G4MDX0_LACFM) or (A0A1G4MDF3_LACFM and A0A1G4M8P5_LACFM and A0A1G4MBB4_LACFM and A0A1G4M6M8_LACFM and A0A1G4MAB2_LACFM and A0A1G4MD79_LACFM and A0A1G4MCR9_LACFM and A0A1G4MDX0_LACFM).
- 2.3148e-05 prot_A0A1G4M8P5 [cytoplasm] + pmet_r_0438 [mitochondrion] + 2.3148e-05 prot_A0A1G4M6M8 [cytoplasm] + 2.3148e-05 prot_A0A1G4MA51 [cytoplasm] + 2.3148e-05 prot_A0A1G4MBB4 [cytoplasm] + 2.3148e-05 prot_A0A1G4MCR9 [cytoplasm] + 2.3148e-05 prot_A0A1G4MD79 [cytoplasm] + 2.3148e-05 prot_A0A1G4MDF3 [cytoplasm] + 2.3148e-05 prot_A0A1G4MDX0 [cytoplasm] → ferricytochrome c [mitochondrion] + 0.633 H+ [cytoplasm] + 0.5 H2O [mitochondrion]. ferrocytochrome-c:oxygen oxidoreductase (No1), encoded by A0A1G4MDF3_LACFM and A0A1G4M8P5_LACFM and A0A1G4MBB4_LACFM and A0A1G4M6M8_LACFM and A0A1G4MA51_LACFM and A0A1G4MD79_LACFM and A0A1G4MCR9_LACFM and A0A1G4MDX0_LACFM.
- (S)-lactate [cytoplasm] + 2 ferricytochrome c [mitochondrion] → 2 ferrocytochrome c [mitochondrion] + pyruvate [cytoplasm]. (S)-lactate:ferricytochrome-c 2-oxidoreductase (EC 1.1.2.3), encoded by A0A1G4M8P5_LACFM and A0A1G4M6L1_LACFM.
- 2 ferricytochrome c [mitochondrion] + 1.266 H+ [mitochondrion] + ubiquinol-6 [mitochondrion] + 2.6838e-06 prot_A0A1G4M8P5 [cytoplasm] + 2.6838e-06 prot_A0A1G4M768 [cytoplasm] + 2.6838e-06 prot_A0A1G4MDB2 [cytoplasm] + 2.6838e-06 prot_A0A1G4MEQ5 [cytoplasm] + 2.6838e-06 prot_A0A1G4MFZ8 [cytoplasm] + 2.6838e-06 prot_A0A1G4MGK0 [cytoplasm] + 2.6838e-06 prot_A0A1G4MIS5 [cytoplasm] + 2.6838e-06 prot_A0A1G4MKM7 [cytoplasm] + 2.6838e-06 prot_A0A1G4MLF0 [cytoplasm] → 2 ferrocytochrome c [mitochondrion] + 2.532 H+ [cytoplasm] + ubiquinone-6 [mitochondrion]. ubiquinol:ferricytochrome c reductase (No1), encoded by A0A1G4MIS5_LACFM and A0A1G4MGK0_LACFM and A0A1G4MFZ8_LACFM and A0A1G4M8P5_LACFM and A0A1G4MDB2_LACFM and A0A1G4M768_LACFM and A0A1G4MKM7_LACFM and A0A1G4MEQ5_LACFM and A0A1G4MLF0_LACFM.
- 2.3148e-05 prot_A0A1G4M8P5 [cytoplasm] + pmet_r_0438 [mitochondrion] + 2.3148e-05 prot_A0A1G4M6M8 [cytoplasm] + 2.3148e-05 prot_A0A1G4MBB4 [cytoplasm] + 2.3148e-05 prot_A0A1G4MCR9 [cytoplasm] + 2.3148e-05 prot_A0A1G4MD79 [cytoplasm] + 2.3148e-05 prot_A0A1G4MDF3 [cytoplasm] + 2.3148e-05 prot_A0A1G4MDX0 [cytoplasm] + 2.3148e-05 prot_A0A1G4MAB2 [cytoplasm] → ferricytochrome c [mitochondrion] + 0.633 H+ [cytoplasm] + 0.5 H2O [mitochondrion]. ferrocytochrome-c:oxygen oxidoreductase (No2), encoded by A0A1G4MDF3_LACFM and A0A1G4M8P5_LACFM and A0A1G4MBB4_LACFM and A0A1G4M6M8_LACFM and A0A1G4MAB2_LACFM and A0A1G4MD79_LACFM and A0A1G4MCR9_LACFM and A0A1G4MDX0_LACFM.

Genes: A0A1G4M9B7_LACFM, A0A1G4M8P5_LACFM, A0A1G4M8W1_LACFM, A0A1G4M7N7_LACFM, A0A1G4MFZ7_LACFM, A0A1G4M7F0_LACFM, A0A1G4M6L1_LACFM, A0A1G4MGF4_LACFM, A0A1G4MGL6_LACFM, A0A1G4M6A3_LACFM, A0A1G4MAP5_LACFM, A0A1G4M788_LACFM, A0A1G4MIR3_LACFM, A0A1G4MBB5_LACFM, A0A1G4M6B2_LACFM, A0A1G4MKQ4_LACFM, A0A1G4MH47_LACFM, A0A1G4MDF3_LACFM, A0A1G4MBB4_LACFM, A0A1G4M6M8_LACFM, A0A1G4MA51_LACFM, A0A1G4MD79_LACFM, A0A1G4MCR9_LACFM, A0A1G4MDX0_LACFM, A0A1G4MAB2_LACFM, A0A1G4MIS5_LACFM, A0A1G4MGK0_LACFM, A0A1G4MFZ8_LACFM, A0A1G4MDB2_LACFM, A0A1G4M768_LACFM, A0A1G4MKM7_LACFM, A0A1G4MEQ5_LACFM, A0A1G4MLF0_LACFM, A0A1G4M6Z8_LACFM

Subsystem: Sulfur metabolism